# Cytoskeleton organisation > microfilament network > actin polymerisation > SCAR/WAVE ARP2/3-activating complex > component BRK1

Organism: Allium sativum
Source: MapMan bin assignment (PLAZA 5.0)

Genes assigned to this bin (2):
- Asa1G00804
- Asa5G01486

Identifier: 20.2.2.2.3
Parent bin: Cytoskeleton organisation > microfilament network > actin polymerisation > SCAR/WAVE ARP2/3-activating complex
